One subsystem of EMBL GEMs Thermoanaerobacter uzonensis DSM 18761, a genome-scale metabolic model of Thermoanaerobacter uzonensis DSM 18761: 21 reactions and 32 genes.
The model file names no subsystems; reactions are grouped by the subsystem or pathway that their identifiers have in BiGG, VMH, KEGG or MetaCyc, so a group may be only a fragment of its pathway.

1. 3-deoxy-D-arabino-heptulosonate 7-phosphate synthetase, EC 2.5.1.54
   D-Erythrose 4-phosphate + H2O + Phosphoenolpyruvate => 2-Dehydro-3-deoxy-D-arabino-heptonate 7-phosphate + Phosphate  (cytosol)
   Genes: WP_072968537.1 or WP_072968914.1

2. 3-dehydroquinate synthase, EC 4.2.3.4
   2-Dehydro-3-deoxy-D-arabino-heptonate 7-phosphate => 3-Dehydroquinate + Phosphate  (cytosol)
   Genes: WP_072968916.1

3. 3-dehydroquinate dehydratase, irreversible, EC 4.2.1.10
   3-Dehydroquinate => 3-Dehydroshikimate + H2O  (cytosol)
   Genes: WP_072967790.1

4. Shikimate dehydrogenase, EC 1.1.1.282
   3-Dehydroshikimate + H+ + NADPH <=> NADP+ + Shikimate  (cytosol)
   Genes: WP_072967824.1

5. Shikimate kinase, EC 2.7.1.71
   ATP + Shikimate => ADP + H+ + Shikimate 5-phosphate  (cytosol)
   Genes: WP_072967800.1

6. 3-phosphoshikimate 1-carboxyvinyltransferase, EC 2.5.1.19
   Phosphoenolpyruvate + Shikimate 5-phosphate <=> 5-O-(1-Carboxyvinyl)-3-phosphoshikimate + Phosphate  (cytosol)
   Genes: WP_072968912.1

7. Chorismate synthase, EC 4.2.3.5
   5-O-(1-Carboxyvinyl)-3-phosphoshikimate => Chorismate + Phosphate  (cytosol)
   Genes: WP_072968371.1

8. Anthranilate synthase, EC 4.1.3.27
   Chorismate + L-Glutamine => Anthranilate + L-Glutamate + H+ + Pyruvate  (cytosol)
   Genes: WP_072967070.1 or WP_072968525.1 or (WP_072968523.1 and WP_072968525.1)

9. Anthranilate phosphoribosyltransferase, EC 2.4.2.18
   Anthranilate + 5-Phospho-alpha-D-ribose 1-diphosphate => Diphosphate + N-(5-Phospho-D-ribosyl)anthranilate  (cytosol)
   Genes: WP_072968525.1 or WP_072968527.1

10. Phosphoribosylanthranilate isomerase (irreversible), EC 5.3.1.24
   N-(5-Phospho-D-ribosyl)anthranilate => 1-(2-Carboxyphenylamino)-1-deoxy-D-ribulose 5-phosphate  (cytosol)
   Genes: WP_072968531.1

11. Indole-3-glycerol-phosphate synthase, EC 4.1.1.48
   1-(2-Carboxyphenylamino)-1-deoxy-D-ribulose 5-phosphate + H+ => C'-(3-Indolyl)-glycerol 3-phosphate + CO2 + H2O  (cytosol)
   Genes: WP_072968529.1

12. Tryptophan synthase (indoleglycerol phosphate), EC 4.2.1.20
   C'-(3-Indolyl)-glycerol 3-phosphate + L-Serine => Glyceraldehyde 3-phosphate + H2O + L-Tryptophan  (cytosol)
   Genes: WP_072968533.1 and WP_072968535.1

13. Tryptophanase (L-tryptophan), EC 4.1.99.1
   H2O + L-Tryptophan <=> Indole + Ammonium + Pyruvate  (cytosol)
   Genes: WP_072968494.1

14. Tryptophan synthase (indole), EC 4.2.1.20
   Indole + L-Serine => H2O + L-Tryptophan  (cytosol)
   Genes: WP_072968533.1

15. Tryptophan synthase (indoleglycerol phosphate), EC 4.2.1.20
   C'-(3-Indolyl)-glycerol 3-phosphate => Glyceraldehyde 3-phosphate + Indole  (cytosol)
   Genes: WP_072968535.1

16. Phenylalanine transaminase, EC 2.6.1.9
   2-Oxoglutarate + L-Phenylalanine <=> L-Glutamate + Phenylpyruvate  (cytosol)
   Genes: WP_072966550.1 or WP_072967644.1 or WP_072968076.1 or WP_072968080.1 or WP_072969208.1

17. Tyrosine transaminase, EC 2.6.1.1, 2.6.1.5, 2.6.1.57
   2-Oxoglutarate + L-Tyrosine <=> 3-(4-Hydroxyphenyl)pyruvate + L-Glutamate  (cytosol)
   Genes: WP_072966550.1 or WP_072967644.1 or WP_072968076.1 or WP_072968080.1 or WP_072969208.1

18. Indolepyruvate ferredoxin oxidoreductase (phenylpyvurate)
   CoA + Phenylpyruvate + Ferredoxin (oxidized form 4:2) <=> CO2 + H+ + Phenylacetyl-CoA + Ferredoxin (reduced form 4:2)  (cytosol)
   Genes: (WP_072968160.1 and WP_072968161.1) or (WP_012995861.1 and WP_072968164.1 and WP_072968165.1 and WP_072968166.1)

19. Chorismate mutase, EC 5.4.99.5
   Chorismate => Prephenate  (cytosol)
   Genes: WP_072967669.1 or WP_072968537.1 or WP_072968914.1 or WP_072968915.1 or WP_072969597.1

20. Prephenate dehydrogenase, EC 1.3.1.12
   NAD+ + Prephenate => 3-(4-Hydroxyphenyl)pyruvate + CO2 + NADH  (cytosol)
   Genes: WP_072968912.1 or WP_072968913.1

21. Prephenate dehydratase, EC 4.2.1.91
   H+ + Prephenate => CO2 + H2O + Phenylpyruvate  (cytosol)
   Genes: WP_072968915.1

Genes: WP_072968525.1, WP_072968527.1, WP_072967070.1, WP_072968523.1, WP_072967669.1, WP_072968537.1, WP_072968914.1, WP_072968915.1, WP_072969597.1, WP_072968371.1, WP_072968916.1, WP_072967790.1, WP_072968529.1, WP_072968160.1, WP_072968161.1, WP_012995861.1, WP_072968164.1, WP_072968165.1, WP_072968166.1, WP_072966550.1, WP_072967644.1, WP_072968076.1, WP_072968080.1, WP_072969208.1, WP_072968912.1, WP_072968913.1, WP_072968531.1, WP_072967824.1, WP_072967800.1, WP_072968494.1, WP_072968533.1, WP_072968535.1

Subsystem: Tyrosine, Tryptophan, and Phenylalanine Metabolism